Protein glycosylation in Tsukamurella spumae

Class: Protein modification. Proteins placed by automatic annotation (unreviewed entries).

Other members. Genes: HF999_03195 (A0A846WWZ2)
